Carbohydrate-active enzymes of one genome, by CAZy family (locus or protein name [GenBank protein]).
Glycoside Hydrolases (GH) in 10 proteins; GlycosylTransferases (GT) in 37 proteins; Carbohydrate Esterases (CE) in 3 proteins; Carbohydrate-Binding Modules (CBM) in 1 proteins

GH20
  A4S02_10035 [AOW47043.1]
GH23
  A4S02_10165 [AOW47066.1]
  A4S02_00335 [AOW45457.1]
  A4S02_04015 [AOW46082.1]
  A4S02_00375 [AOW45465.1]
  A4S02_13110 [AOW47924.1]
GH37
  A4S02_04320 [AOW46134.1]
GH94
  A4S02_04645 [AOW46189.1]
GH103
  A4S02_03665 [AOW46021.1]
GH186
  A4S02_12430 [AOW47448.1]
GT2
  A4S02_06990 [AOW46558.1]
  A4S02_11310 [AOW47260.1]
  A4S02_07000 [AOW46560.1]
  A4S02_07015 [AOW46563.1]
  A4S02_13555 [AOW47636.1]
  A4S02_11780 [AOW47338.1]
  A4S02_06650 [AOW46498.1]
  A4S02_11545 [AOW47302.1]
  A4S02_08820 [AOW46851.1]
  A4S02_12435 [AOW47449.1]
GT2+GTnc
  A4S02_11360 [AOW47270.1]
  A4S02_13625 [AOW47647.1]
GT4
  A4S02_07040 [AOW46566.1]
  A4S02_06890 [AOW46539.1]
  A4S02_11795 [AOW47340.1]
  A4S02_13635 [AOW47649.1]
  A4S02_07810 [AOW46692.1]
  A4S02_02305 [AOW45779.1]
  A4S02_07805 [AOW46691.1]
  A4S02_11730 [AOW47328.1]
  A4S02_08025 [AOW46729.1]
GT4+GT2
  A4S02_12045 [AOW47382.1]
GT4+GT4
  A4S02_12035 [AOW47380.1]
GT9
  A4S02_08015 [AOW46727.1]
  A4S02_06885 [AOW46538.1]
GT19
  A4S02_06910 [AOW46543.1]
GT20
  A4S02_11370 [AOW47272.1]
GT21
  A4S02_10190 [AOW47070.1]
GT28
  A4S02_07630 [AOW46659.1]
GT30
  A4S02_03790 [AOW46042.1]
GT51
  A4S02_12530 [AOW47464.1]
GT119
  A4S02_12565 [AOW47468.1]
  A4S02_07625 [AOW46658.1]
GTnc
  A4S02_10855 [AOW47186.1]
CE4
  A4S02_04480 [AOW46162.1]
CE9
  A4S02_12440 [AOW47450.1]
CE11
  A4S02_07665 [AOW46666.1]
CBM47
  A4S02_02375 [AOW45793.1]

This is Acetobacter ascendens LMG 1590.